Propanoate degradation in Nicoletella semolina

Class: Organic acid metabolism. Proteins placed by automatic annotation (unreviewed entries).

Member: aconitate hydratase (EC 4.2.1.3); 2-methylisocitrate dehydratase (EC 4.2.1.99). Genes: EV693_10331 (A0A4V6NQC5)
  citrate = D-threo-isocitrate [RHEA:10336]
  (2S,3R)-3-hydroxybutane-1,2,3-tricarboxylate = 2-methyl-cis-aconitate + H2O [RHEA:17941]
